Valine, leucine, and isoleucine metabolism in Desulfovibrio fairfieldensis CCUG 45958
Subsystem of EMBL GEMs Desulfovibrio fairfieldensis CCUG 45958, a genome-scale metabolic model of Desulfovibrio fairfieldensis CCUG 45958. It holds 19 reactions and 16 genes.
The model file names no subsystems; reactions are grouped by the subsystem or pathway that their identifiers have in BiGG, VMH, KEGG or MetaCyc, so a group may be only a fragment of its pathway.

1. 3-hydroxyisobutyryl-CoA hydrolase, EC 3.1.2.4
   H2O + (S)-3-Hydroxyisobutyryl-CoA → CoA + H+ + 3-Hydroxy-2-methylpropanoate  (cytosol)

2. 3-hydroxyisobutyrate dehydrogenase, EC 1.1.1.35
   NAD+ + 3-Hydroxy-2-methylpropanoate → H+ + NADH + (S)-Methylmalonate semialdehyde  (cytosol)
   Genes: WP_062254174.1 or WP_062254931.1

3. Acetolactate synthase, EC 2.2.1.6
   H+ + 2 Pyruvate → (S)-2-Acetolactate + CO2  (cytosol)
   Genes: (WP_008684540.1 and WP_008685307.1) or (WP_008685307.1 and WP_008685309.1)

4. Ketol-acid reductoisomerase (2,3-dihydroxy-3-methylbutanoate), EC 1.1.1.86
   (R)-2,3-Dihydroxy-3-methylbutanoate + NADP+ ⇌ (S)-2-Acetolactate + H+ + NADPH  (cytosol)
   Genes: WP_062251400.1

5. Acyl CoA dehydrogenase  isobutyryl CoA, EC 1.3.99.2
   O2 + 2 Isobutyryl-CoA → 2 H2O + 2 2-Methylprop-2-enoyl-CoA  (cytosol)

6. Dihydroxy-acid dehydratase (2,3-dihydroxy-3-methylbutanoate), EC 4.2.1.9
   (R)-2,3-Dihydroxy-3-methylbutanoate → 3-Methyl-2-oxobutanoate + H2O  (cytosol)
   Genes: WP_062254370.1

7. 2-isopropylmalate synthase, EC 2.3.3.13
   3-Methyl-2-oxobutanoate + Acetyl-CoA + H2O → 3-Carboxy-3-hydroxy-4-methylpentanoate + CoA + H+  (cytosol)
   Genes: WP_062251222.1

8. 2-isopropylmalate hydratase, EC 4.2.1.33
   2-Isopropylmaleate + H2O ⇌ 3-Carboxy-3-hydroxy-4-methylpentanoate  (cytosol)
   Genes: WP_008683513.1 and WP_008683515.1

9. Valine transaminase, EC 2.6.1.6
   2-Oxoglutarate + L-Valine ⇌ 3-Methyl-2-oxobutanoate + L-Glutamate  (cytosol)
   Genes: WP_062251600.1 or WP_062253335.1 or WP_062253810.1

10. Isoleucine transaminase, EC 2.6.1.42
   2-Oxoglutarate + L-Isoleucine ⇌ (S)-3-Methyl-2-oxopentanoate + L-Glutamate  (cytosol)
   Genes: WP_062253335.1 or WP_062253810.1

11. Leucine transaminase, EC 2.6.1.67
   2-Oxoglutarate + L-Leucine ⇌ 4-Methyl-2-oxopentanoate + L-Glutamate  (cytosol)
   Genes: WP_062251600.1 or WP_062253810.1

12. Leucine transaminase (irreversible), EC 2.6.1.67
   4-Methyl-2-oxopentanoate + L-Glutamate → 2-Oxoglutarate + L-Leucine  (cytosol)
   Genes: WP_062253335.1

13. 3-isopropylmalate dehydrogenase, EC 1.1.1.85
   3-Carboxy-2-hydroxy-4-methylpentanoate + NAD+ → 3-Carboxy-4-methyl-2-oxopentanoate + H+ + NADH  (cytosol)
   Genes: WP_008683516.1

14. 2-Oxo-4-methyl-3-carboxypentanoate decarboxylation, EC 1.1.1.85
   3-Carboxy-4-methyl-2-oxopentanoate + H+ → 4-Methyl-2-oxopentanoate + CO2  (cytosol)
   Genes: none (spontaneous)

15. 3-isopropylmalate dehydratase, EC 4.2.1.33
   3-Carboxy-2-hydroxy-4-methylpentanoate ⇌ 2-Isopropylmaleate + H2O  (cytosol)
   Genes: WP_008683513.1 and WP_008683515.1

16. L-threonine deaminase, EC 4.3.1.19
   L-Threonine → 2-Oxobutanoate + Ammonium  (cytosol)
   Genes: WP_062252929.1 or WP_062253926.1

17. 2-aceto-2-hydroxybutanoate synthase, EC 2.2.1.6
   2-Oxobutanoate + H+ + Pyruvate → (S)-2-Aceto-2-hydroxybutanoate + CO2  (cytosol)
   Genes: (WP_008684540.1 and WP_008685307.1) or (WP_008685307.1 and WP_008685309.1)

18. Ketol-acid reductoisomerase (2-Acetolactate), EC 1.1.1.86
   (S)-2-Aceto-2-hydroxybutanoate + H+ + NADPH ⇌ (R)-2,3-Dihydroxy-3-methylpentanoate + NADP+  (cytosol)
   Genes: WP_062251400.1

19. Dihydroxy-acid dehydratase (2,3-dihydroxy-3-methylpentanoate), EC 4.2.1.9
   (R)-2,3-Dihydroxy-3-methylpentanoate → (S)-3-Methyl-2-oxopentanoate + H2O  (cytosol)
   Genes: WP_062254370.1

Genes: WP_008684540.1, WP_008685307.1, WP_008685309.1, WP_062254370.1, WP_062254174.1, WP_062254931.1, WP_062253335.1, WP_062253810.1, WP_008683516.1, WP_008683513.1, WP_008683515.1, WP_062251222.1, WP_062251400.1, WP_062251600.1, WP_062252929.1, WP_062253926.1